Pathway: Citrate cycle (TCA cycle) - Sphingobacterium zhuxiongii
KEGG pathway sphe00020
Organism: Sphingobacterium zhuxiongii (Prokaryotes > Bacteria > Bacteroidota > Sphingobacterium)
The steps and any description are KEGG's general ones. This genome's genes are matched to them by orthology.
Class: Metabolism > Carbohydrate metabolism

The citrate cycle (TCA cycle, Krebs cycle) is an important aerobic pathway for the final steps of the oxidation of carbohydrates and fatty acids. The cycle starts with acetyl-CoA, the activated form of acetate, derived from glycolysis and pyruvate oxidation for carbohydrates and from beta oxidation of fatty acids. The two-carbon acetyl group in acetyl-CoA is transferred to the four-carbon compound of oxaloacetate to form the six-carbon compound of citrate. In a series of reactions two carbons in citrate are oxidized to CO2 and the reaction pathway supplies NADH for use in the oxidative phosphorylation and other metabolic processes. The pathway also supplies important precursor metabolites including 2-oxoglutarate. At the end of the cycle the remaining four-carbon part is transformed back to oxaloacetate. According to the genome sequence data, many organisms seem to lack genes for the full cycle, but contain genes for specific segments.

## Citrate cycle (TCA cycle, Krebs cycle) (module M00009, complete in this genome)
(1) Acetyl-CoA + Oxaloacetate <=> Citrate. Citrate + CoA <=> Acetyl-CoA + H2O + Oxaloacetate (R00351, EC 2.3.3.1, 2.3.3.5). Catalysed by citrate synthase: GFH32_03690; 2-methylcitrate synthase: prpC (GFH32_08100).
(2) Citrate <=> Isocitrate. Citrate <=> cis-Aconitate + H2O (R01325, EC 4.2.1.3). Catalysed by aconitate hydratase: GFH32_10820. Then: Isocitrate <=> cis-Aconitate + H2O (R01900, EC 4.2.1.3). Catalysed by aconitate hydratase: GFH32_10820. Alternatively: Citrate <=> Isocitrate (R01324, EC 4.2.1.3). Catalysed by aconitate hydratase: GFH32_10820.
(3) Isocitrate => 2-Oxoglutarate. Isocitrate + NADP+ <=> Oxalosuccinate + NADPH + H+ (R01899, EC 1.1.1.42). Catalysed by isocitrate dehydrogenase: GFH32_09445, GFH32_10395. Then: Oxalosuccinate <=> 2-Oxoglutarate + CO2 (R00268, EC 1.1.1.42). Catalysed by isocitrate dehydrogenase: GFH32_09445, GFH32_10395. Alternatively: Isocitrate + NADP+ <=> 2-Oxoglutarate + CO2 + NADPH + H+ (R00267, EC 1.1.1.42). Catalysed by isocitrate dehydrogenase: GFH32_09445, GFH32_10395.
(4) 2-Oxoglutarate + Enzyme N6-(lipoyl)lysine => [Dihydrolipoyllysine-residue succinyltransferase] S-succinyldihydrolipoyllysine. 2-Oxoglutarate + Thiamin diphosphate <=> 3-Carboxy-1-hydroxypropyl-ThPP + CO2 (R00621, EC 1.2.4.2). Catalysed by 2-oxoglutarate dehydrogenase E1 component: GFH32_05085. Then: 3-Carboxy-1-hydroxypropyl-ThPP + Enzyme N6-(lipoyl)lysine <=> [Dihydrolipoyllysine-residue succinyltransferase] S-succinyldihydrolipoyllysine + Thiamin diphosphate (R03316, EC 1.2.4.2). Catalysed by 2-oxoglutarate dehydrogenase E1 component: GFH32_05085. Alternatively: 2-Oxoglutarate + Enzyme N6-(lipoyl)lysine <=> [Dihydrolipoyllysine-residue succinyltransferase] S-succinyldihydrolipoyllysine + CO2 (R01700, EC 1.2.4.2). Catalysed by 2-oxoglutarate dehydrogenase E1 component: GFH32_05085.
(5) [Dihydrolipoyllysine-residue succinyltransferase] S-succinyldihydrolipoyllysine <=> Succinyl-CoA + Enzyme N6-(dihydrolipoyl)lysine. Succinyl-CoA + Enzyme N6-(dihydrolipoyl)lysine <=> CoA + [Dihydrolipoyllysine-residue succinyltransferase] S-succinyldihydrolipoyllysine (R02570, EC 2.3.1.61). Catalysed by 2-oxoglutarate dehydrogenase E2 component (dihydrolipoamide succinyltransferase): GFH32_04150, odhB (GFH32_05080).
(6) Enzyme N6-(dihydrolipoyl)lysine <=> Enzyme N6-(lipoyl)lysine. Enzyme N6-(dihydrolipoyl)lysine + NAD+ <=> Enzyme N6-(lipoyl)lysine + NADH + H+ (R07618, EC 1.8.1.4). Catalysed by dihydrolipoyl dehydrogenase: lpdA (GFH32_02860), lpdA (GFH32_02875).
(7) Succinyl-CoA <=> Succinate. ATP + Succinate + CoA <=> ADP + Orthophosphate + Succinyl-CoA (R00405, EC 6.2.1.5). Catalysed by succinyl-CoA synthetase alpha subunit: sucD (GFH32_03995); succinyl-CoA synthetase beta subunit: sucC (GFH32_15515). Alternatively: Succinyl-CoA + Acetate <=> Acetyl-CoA + Succinate (R10343, EC 2.8.3.18). Catalysed by succinyl-CoA:acetate CoA-transferase: GFH32_04020.
(8) Succinate <=> Fumarate. Quinone + Succinate <=> Hydroquinone + Fumarate (R02164, EC 1.3.5.1). Catalysed by succinate dehydrogenase flavoprotein subunit: sdhA (GFH32_15035); succinate dehydrogenase iron-sulfur subunit: GFH32_15040; succinate dehydrogenase cytochrome b subunit: GFH32_15030.
(9) Fumarate <=> (S)-Malate. (S)-Malate <=> Fumarate + H2O (R01082, EC 4.2.1.2). Catalysed by fumarate hydratase, class II: fumC (GFH32_15680).
(10) (S)-Malate => Oxaloacetate. (S)-Malate + NAD+ <=> Oxaloacetate + NADH + H+ (R00342, EC 1.1.1.37). Catalysed by malate dehydrogenase: GFH32_12690. Alternatively: (S)-Malate + Quinone <=> Oxaloacetate + Hydroquinone (R00361, EC 1.1.5.4). Catalysed by malate dehydrogenase (quinone): GFH32_06770.

## Pyruvate oxidation, pyruvate => acetyl-CoA (module M00307, complete in this genome)
(1) Pyruvate + Thiamin diphosphate => 2-(alpha-Hydroxyethyl)thiamine diphosphate. Pyruvate + Thiamin diphosphate <=> 2-(alpha-Hydroxyethyl)thiamine diphosphate + CO2 (R00014, EC 1.2.4.1). Catalysed by pyruvate dehydrogenase E1 component subunit alpha: pdhA (GFH32_15335); pyruvate dehydrogenase E1 component subunit beta: GFH32_18020.
(2) 2-(alpha-Hydroxyethyl)thiamine diphosphate + Enzyme N6-(lipoyl)lysine <=> [Dihydrolipoyllysine-residue acetyltransferase] S-acetyldihydrolipoyllysine + Thiamin diphosphate (R03270, EC 1.2.4.1). Catalysed by pyruvate dehydrogenase E1 component subunit alpha: pdhA; pyruvate dehydrogenase E1 component subunit beta: GFH32_18020.
(3) [Dihydrolipoyllysine-residue acetyltransferase] S-acetyldihydrolipoyllysine <=> Acetyl-CoA + Enzyme N6-(dihydrolipoyl)lysine. Acetyl-CoA + Enzyme N6-(dihydrolipoyl)lysine <=> CoA + [Dihydrolipoyllysine-residue acetyltransferase] S-acetyldihydrolipoyllysine (R02569, EC 2.3.1.12). Catalysed by pyruvate dehydrogenase E2 component (dihydrolipoyllysine-residue acetyltransferase): GFH32_15330.
  Alternative to steps 1-3: Pyruvate => Acetyl-CoA. Pyruvate + CoA + NAD+ <=> Acetyl-CoA + CO2 + NADH + H+ (R00209, EC 1.2.1.104). Catalysed by pyruvate dehydrogenase E1 component subunit alpha: pdhA; pyruvate dehydrogenase E1 component subunit beta: GFH32_18020; dihydrolipoyl dehydrogenase: lpdA; pyruvate dehydrogenase E2 component (dihydrolipoyllysine-residue acetyltransferase): GFH32_15330.
(4) Enzyme N6-(dihydrolipoyl)lysine <=> Enzyme N6-(lipoyl)lysine. Reaction R07618 (lpdA), as in step 6 of module M00009.

## Further reactions
  Oxaloacetate => Phosphoenolpyruvate. ATP + Oxaloacetate <=> ADP + Phosphoenolpyruvate + CO2 (R00341, EC 4.1.1.49). Catalysed by phosphoenolpyruvate carboxykinase (ATP): pckA (GFH32_05895), pckA (GFH32_11430).

## Compounds on the reference map, across all species
Pyruvate; Acetyl-CoA; 2-Oxoglutarate; Oxaloacetate; Succinate; Thiamin diphosphate; Phosphoenolpyruvate; Succinyl-CoA; Fumarate; (S)-Malate; Citrate; Isocitrate; cis-Aconitate; 2-(alpha-Hydroxyethyl)thiamine diphosphate; Oxalosuccinate; 3-Carboxy-1-hydroxypropyl-ThPP; Enzyme N6-(lipoyl)lysine; Enzyme N6-(dihydrolipoyl)lysine; [Dihydrolipoyllysine-residue succinyltransferase] S-succinyldihydrolipoyllysine; [Dihydrolipoyllysine-residue acetyltransferase] S-acetyldihydrolipoyllysine

## Modules complete in this genome
  Citrate cycle, first carbon oxidation, oxaloacetate => 2-oxoglutarate (M00010)
  Citrate cycle, second carbon oxidation, 2-oxoglutarate => oxaloacetate (M00011)
  Gluconeogenesis, oxaloacetate => fructose-6P (M00003)
  Citrate cycle (TCA cycle, Krebs cycle) (M00009)
  Pyruvate oxidation, pyruvate => acetyl-CoA (M00307)
  Methylcitrate cycle (M00982)

## Related pathways
  Glycolysis / Gluconeogenesis; Ascorbate and aldarate metabolism; Fatty acid biosynthesis; Fatty acid degradation; Oxidative phosphorylation; Arginine biosynthesis; Alanine, aspartate and glutamate metabolism; Valine, leucine and isoleucine degradation; Tyrosine metabolism; D-Amino acid metabolism; Glyoxylate and dicarboxylate metabolism
